# Cyanoamino acid metabolism - Pluralibacter gergoviae
KEGG pathway pge00460
Organism: Pluralibacter gergoviae (Prokaryotes > Bacteria > Enterobacteria > Pluralibacter)
Derived from the reference map by orthology, which does not show that the pathway is active here.
Class: Metabolism > Metabolism of other amino acids

Reactions:
  L-Aspartate => L-Asparagine. ATP + L-Aspartate + Ammonia <=> AMP + Diphosphate + L-Asparagine (R00483, EC 6.3.1.1). Catalysed by aspartate--ammonia ligase: LG71_04325.
  L-Asparagine => L-Aspartate. L-Asparagine + H2O <=> L-Aspartate + Ammonia (R00485, EC 3.5.1.1). Catalysed by L-asparaginase: ansB (LG71_08560), ansA (LG71_18545); L-asparaginase / beta-aspartyl-peptidase: LG71_20485.
  3-Cyano-L-alanine => gamma-Glutamyl-beta-cyanoalanine. 3-Cyano-L-alanine + L-Glutamate <=> gamma-Glutamyl-beta-cyanoalanine + H2O (R03970, EC 2.3.2.2). Catalysed by gamma-glutamyltranspeptidase / glutathione hydrolase: ggt (LG71_01635).
  3-Aminopropiononitrile => gamma-Glutamyl-beta-aminopropiononitrile. 3-Aminopropiononitrile + L-Glutamate <=> gamma-Glutamyl-beta-aminopropiononitrile + H2O (R03971, EC 2.3.2.2). Catalysed by gamma-glutamyltranspeptidase / glutathione hydrolase: ggt.
  Dhurrin => (S)-4-Hydroxymandelonitrile. Dhurrin + H2O <=> (S)-4-Hydroxymandelonitrile + beta-D-Glucose (R10035, EC 3.2.1.21). Catalysed by beta-glucosidase: LG71_05115, LG71_16535, LG71_12615.
  Glycine <=> L-Serine. 5,10-Methylenetetrahydrofolate + Glycine + H2O <=> Tetrahydrofolate + L-Serine (R00945, EC 2.1.2.1). Catalysed by glycine hydroxymethyltransferase: LG71_10825, glyA (LG71_22485).
  Prunasin => Mandelonitrile. Prunasin + H2O <=> Mandelonitrile + D-Glucose (R02558, EC 3.2.1.21). Catalysed by beta-glucosidase: LG71_05115, LG71_16535, LG71_12615.
  Amygdalin => Prunasin. Prunasin + D-Glucose <=> Amygdalin + H2O (R02985, EC 3.2.1.21). Catalysed by beta-glucosidase: LG71_05115, LG71_16535, LG71_12615.
  Lotaustralin => (2R)-2-Hydroxy-2-methylbutanenitrile. Lotaustralin + H2O <=> (2R)-2-Hydroxy-2-methylbutanenitrile + beta-D-Glucose (R10039, EC 3.2.1.21). Catalysed by beta-glucosidase: LG71_05115, LG71_16535, LG71_12615.
  Linamarin => Acetone cyanohydrin. Linamarin + H2O <=> Acetone cyanohydrin + beta-D-Glucose (R10040, EC 3.2.1.21). Catalysed by beta-glucosidase: LG71_05115, LG71_16535, LG71_12615.
